EMBL GEMs Tsukamurella tyrosinosolvens DSM 44234: Transport
Organism: Tsukamurella tyrosinosolvens DSM 44234
90 reactions and 81 genes.
The model file names no subsystems; reactions are grouped by the subsystem or pathway that their identifiers have in BiGG, VMH, KEGG or MetaCyc, so a group may be only a fragment of its pathway.

reaction | equation | compartment | EC | gene rule | PMID
2PGLYCt6: 2 Phosphoglycolate transport inout via proton symport | H+ [extracellular space] + 2-Phosphoglycolate [extracellular space] ⇌ 2-Phosphoglycolate [cytosol] + H+ [cytosol] | several | - | - | -
ACYSBMNt | Acetyl-cystine-bimane [cytosol] ⇌ Acetyl-cystine-bimane [extracellular space] | several | - | - | -
ADNt2: Adenosine transport in via proton symport | Adenosine [extracellular space] + H+ [extracellular space] → Adenosine [cytosol] + H+ [cytosol] | several | - | WP_068740796.1 | -
ARBt2r: L-arabinose transport via proton symport | L-Arabinose [extracellular space] + H+ [extracellular space] ⇌ L-Arabinose [cytosol] + H+ [cytosol] | several | - | WP_068740711.1 | -
ASNt2r: L asparagine reversible transport via proton symport | L-Asparagine [extracellular space] + H+ [extracellular space] ⇌ L-Asparagine [cytosol] + H+ [cytosol] | several | - | ABUE39_RS23515 [WP_068526080_1] | -
BALAt2r: Beta Alanine transport in via proton symport | Beta-Alanine [extracellular space] + H+ [extracellular space] → Beta-Alanine [cytosol] + H+ [cytosol] | several | - | WP_068741474.1 | -
BMNt | Bimane [cytosol] ⇌ Bimane [extracellular space] | several | - | - | -
BUTSabc: Butanesulfonate transport via ABC system | ATP [cytosol] + H2O [cytosol] + Butanesulfonate [extracellular space] → ADP [cytosol] + H+ [cytosol] + Phosphate [cytosol] + Butanesulfonate [cytosol] | several | - | WP_068738959.1 and WP_068739608.1 and WP_068740943.1 | -
CD2abc1: Cadmium transport out via ABC system | ATP [cytosol] + Cadmium [cytosol] + H2O [cytosol] → ADP [cytosol] + H+ [cytosol] + Phosphate [cytosol] + Cadmium [extracellular space] | several | 3.6.3.46 | WP_068740688.1 or WP_068742285.1 | -
CEL6abc: Oligo-cellulose (6) transport via ABC system | ATP [cytosol] + H2O [cytosol] + Cellulose (n=6 repeating units) [extracellular space] → ADP [cytosol] + H+ [cytosol] + Phosphate [cytosol] + Cellulose (n=6 repeating units) [cytosol] | several | - | - | -
CITt10: Citrate transport in via Mg complex | Citrate [extracellular space] + H+ [extracellular space] + Magnesium [extracellular space] → Citrate [cytosol] + H+ [cytosol] + Magnesium [cytosol] | several | - | WP_068742614.1 | -
CITt11: Citrate transport in via Mn complex | Citrate [extracellular space] + H+ [extracellular space] + Mn2+ [extracellular space] → Citrate [cytosol] + H+ [cytosol] + Mn2+ [cytosol] | several | - | WP_068742614.1 | -
CITt12: Citrate transport in via Ni complex | Citrate [extracellular space] + H+ [extracellular space] + Nickel [extracellular space] → Citrate [cytosol] + H+ [cytosol] + Nickel [cytosol] | several | - | WP_068742614.1 | -
CITt14: Citrate transport in via Ca complex | Calcium [extracellular space] + Citrate [extracellular space] + H+ [extracellular space] → Calcium [cytosol] + Citrate [cytosol] + H+ [cytosol] | several | - | WP_068742614.1 | -
CLt3r_2: Chloride transport via proton antiport (2:1) (periplasm) | H+ [cytosol] + 2 Chloride [extracellular space] ⇌ 2 Chloride [cytosol] + H+ [extracellular space] | several | - | - | -
CSNt2: Cytosine transport in via proton symport | Cytosine [extracellular space] + H+ [extracellular space] → Cytosine [cytosol] + H+ [cytosol] | several | - | WP_068740123.1 or WP_068740796.1 | -
CYTDt2: Cytidine transport in via proton symport | Cytidine [extracellular space] + H+ [extracellular space] → Cytidine [cytosol] + H+ [cytosol] | several | - | WP_068741121.1 | -
DALAt2r: D-alanine transport via proton symport | D-Alanine [extracellular space] + H+ [extracellular space] ⇌ D-Alanine [cytosol] + H+ [cytosol] | several | - | WP_068740660.1 or WP_068741464.1 or WP_068742237.1 | -
DIPEPabc15: Dipeptide transport via ABC system  cgly | ATP [cytosol] + H2O [cytosol] + Cys-Gly [extracellular space] → ADP [cytosol] + Cys-Gly [cytosol] + H+ [cytosol] + Phosphate [cytosol] | several | - | - | -
DSERt2: D-serine transport via proton symport | H+ [extracellular space] + D-Serine [extracellular space] ⇌ H+ [cytosol] + D-Serine [cytosol] | several | - | WP_068741464.1 | -
ETHAt6: Ethanolamine transport inout via proton symport | Ethanolamine [extracellular space] + H+ [extracellular space] → Ethanolamine [cytosol] + H+ [cytosol] | several | - | eat [WP_082791199_1] | -
ETHSabc: Ethanesulfonate transport via ABC system | ATP [cytosol] + H2O [cytosol] + Ethanesulfonate [extracellular space] → ADP [cytosol] + H+ [cytosol] + Phosphate [cytosol] + Ethanesulfonate [cytosol] | several | - | WP_068738959.1 and WP_068739608.1 and WP_068740943.1 | -
FE2abc: Iron (II) transport via ABC system | ATP [cytosol] + H2O [cytosol] + Fe2+ [extracellular space] → ADP [cytosol] + Fe2+ [cytosol] + H+ [cytosol] + Phosphate [cytosol] | several | - | WP_068523202.1 or obgE [WP_068524799_1] or (WP_068741269.1 and WP_068741425.1) | -
FE3abc: Iron (III) transport via ABC system | ATP [cytosol] + H2O [cytosol] + Fe3+ [extracellular space] → ADP [cytosol] + Fe3+ [cytosol] + H+ [cytosol] + Phosphate [cytosol] | several | 3.6.3.30 | (WP_068741269.1 and WP_068741425.1) or (WP_068742278.1 and WP_068743029.1 and WP_082791396.1) or (WP_068742278.1 and WP_068743029.1 and WP_082791572.1) | -
FOLt: Folate transport via proton simport | H+ [extracellular space] + Folate [extracellular space] ⇌ H+ [cytosol] + Folate [cytosol] | several | - | - | -
FRUpts: D-fructose transport via PEP:Pyr PTS | Phosphoenolpyruvate [cytosol] + D-Fructose [extracellular space] → D-Fructose 1-phosphate [cytosol] + Pyruvate [cytosol] | several | - | WP_068740570.1 | -
FRUt3: D-fructose transport in via proton symport (periplasm) | D-Fructose [periplasm] + H+ [periplasm] → D-Fructose [cytosol] + H+ [cytosol] | several | - | ABUE39_RS12245 [WP_068525647_1] | -
FUMt2r: Fumarate reversible transport via symport | Fumarate [extracellular space] + H+ [extracellular space] ⇌ Fumarate [cytosol] + H+ [cytosol] | several | - | ABUE39_RS20375 [WP_068522793_1] or WP_082791439.1 | -
GALt2: D galactose transport in via proton symport | D-Galactose [extracellular space] + H+ [extracellular space] → D-Galactose [cytosol] + H+ [cytosol] | several | - | WP_068740711.1 or WP_068742004.1 | -
GLCabc: D-glucose transport via ABC system | ATP [cytosol] + H2O [cytosol] + D-Glucose [extracellular space] → ADP [cytosol] + D-Glucose [cytosol] + H+ [cytosol] + Phosphate [cytosol] | several | 3.6.3.17 | ABUE39_RS06140 [WP_068524606_1] and ABUE39_RS06145 [WP_068524607_1] and WP_082791344.1 | -
GLCpts: D-glucose transport via PEP:Pyr PTS | Phosphoenolpyruvate [cytosol] + D-Glucose [extracellular space] → D-Glucose 6-phosphate [cytosol] + Pyruvate [cytosol] | several | - | ABUE39_RS03060 [WP_068524063_1] or (ABUE39_RS03055 [WP_068524062_1] and ABUE39_RS03060 [WP_068524063_1]) | -
GLNabc: L-glutamine transport via ABC system | ATP [cytosol] + H2O [cytosol] + L-Glutamine [extracellular space] → ADP [cytosol] + L-Glutamine [cytosol] + H+ [cytosol] + Phosphate [cytosol] | several | 3.6.3.21 | ABUE39_RS09465 [WP_068525025_1] and ABUE39_RS09475 [WP_068525027_1] and WP_068741381.1 and WP_068742047.1 | -
GLUabc: L-glutamate transport via ABC system | ATP [cytosol] + H2O [cytosol] + L-Glutamate [extracellular space] → ADP [cytosol] + L-Glutamate [cytosol] + H+ [cytosol] + Phosphate [cytosol] | several | 3.6.3.21 | ABUE39_RS11130 [WP_068525302_1] and WP_068742047.1 | -
GLUt2r: L glutamate transport via proton symport  reversible | L-Glutamate [extracellular space] + H+ [extracellular space] ⇌ L-Glutamate [cytosol] + H+ [cytosol] | several | - | WP_068742241.1 | -
GLUCAN2abc: Glucan transport via ATP transporter | ATP [cytosol] + H2O [cytosol] + Beta-1,3/1,4-glucan (Barley, n=6, Glc beta1->3,4 Glc) [extracellular space] → ADP [cytosol] + H+ [cytosol] + Phosphate [cytosol] + Beta-1,3/1,4-glucan (Barley, n=6, Glc beta1->3,4 Glc) [cytosol] | several | - | - | -
GLUCANabc: Glucan transport via ATP transporter | ATP [cytosol] + H2O [cytosol] + Beta-1,3/1,4-glucan (Barley, n=4, Glc beta1->3,4 Glc) [extracellular space] → ADP [cytosol] + H+ [cytosol] + Phosphate [cytosol] + Beta-1,3/1,4-glucan (Barley, n=4, Glc beta1->3,4 Glc) [cytosol] | several | - | - | -
GLUt4: Na+/glutamate symport | L-Glutamate [extracellular space] + Sodium [extracellular space] → L-Glutamate [cytosol] + Sodium [cytosol] | several | - | WP_068742241.1 | -
GLYBt2r: Glycine betaine transport via proton symport, reversible | Glycine betaine [extracellular space] + H+ [extracellular space] ⇌ Glycine betaine [cytosol] + H+ [cytosol] | several | - | WP_068740107.1 | -
GLYC3Pabc: Sn-Glycerol 3-phosphate transport via ABC system | ATP [cytosol] + H2O [cytosol] + Glycerol 3-phosphate [extracellular space] → ADP [cytosol] + Glycerol 3-phosphate [cytosol] + H+ [cytosol] + Phosphate [cytosol] | several | 3.6.3.20 | ABUE39_RS19970 [WP_068522718_1] and WP_068522720.1 and ABUE39_RS19985 [WP_068522721_1] and WP_068741510.1 | -
HEXSabc: Hexanesulfonate transport via ABC system | ATP [cytosol] + H2O [cytosol] + Hexanesulfonate [extracellular space] → ADP [cytosol] + H+ [cytosol] + Phosphate [cytosol] + Hexanesulfonate [cytosol] | several | - | WP_068738959.1 and WP_068739608.1 and WP_068740943.1 | -
ICITt10: Isocitrate transport in via Mg complex | H+ [extracellular space] + Magnesium [extracellular space] + Isocitrate [extracellular space] → H+ [cytosol] + Isocitrate [cytosol] + Magnesium [cytosol] | several | - | WP_068742614.1 | -
INSt2: Inosine transport in via proton symport | H+ [extracellular space] + Inosine [extracellular space] → H+ [cytosol] + Inosine [cytosol] | several | - | WP_068740796.1 | -
INSTt2: Inositol transport in via proton symport | H+ [extracellular space] + Myo-Inositol [extracellular space] ⇌ H+ [cytosol] + Myo-Inositol [cytosol] | several | - | WP_068739469.1 | -
ISTNTabc: Isethionate transport via ABC system | ATP [cytosol] + H2O [cytosol] + Isethionate [extracellular space] → ADP [cytosol] + H+ [cytosol] + Phosphate [cytosol] + Isethionate [cytosol] | several | - | WP_068738959.1 and WP_068739608.1 and WP_068740943.1 | -
LMN2abc: Laminoribiose transport via ABC-transporter | ATP [cytosol] + H2O [cytosol] + Laminaribiose [extracellular space] → ADP [cytosol] + H+ [cytosol] + Phosphate [cytosol] + Laminaribiose [cytosol] | several | - | - | -
LYSt3r: L lysine transport out via proton antiport reversible | L-Lysine [cytosol] + H+ [extracellular space] → H+ [cytosol] + L-Lysine [extracellular space] | several | - | WP_082791306.1 | -
MALt2r: L malate reversible transport via proton symport | H+ [extracellular space] + L-Malate [extracellular space] ⇌ H+ [cytosol] + L-Malate [cytosol] | several | - | ABUE39_RS20375 [WP_068522793_1] or WP_082791439.1 | -
MALtpp: Malate transport via diffusion (periplasm to cytosol) | H+ [periplasm] + L-Malate [periplasm] ⇌ H+ [cytosol] + L-Malate [cytosol] | several | - | - | -
MALTabc: Maltose transport via ABC system | ATP [cytosol] + H2O [cytosol] + Maltose [extracellular space] → ADP [cytosol] + H+ [cytosol] + Maltose [cytosol] + Phosphate [cytosol] | several | 3.6.3.19 | ABUE39_RS06140 [WP_068524606_1] and ABUE39_RS06145 [WP_068524607_1] and WP_082791344.1 | -
MALTHPabc | ATP [cytosol] + H2O [cytosol] + Maltoheptaose [extracellular space] → ADP [cytosol] + H+ [cytosol] + Maltoheptaose [cytosol] + Phosphate [cytosol] | several | - | ABUE39_RS06140 [WP_068524606_1] and ABUE39_RS06145 [WP_068524607_1] and WP_082791344.1 | -
METabc: L-methionine transport via ABC system | ATP [cytosol] + H2O [cytosol] + L-Methionine [extracellular space] → ADP [cytosol] + H+ [cytosol] + L-Methionine [cytosol] + Phosphate [cytosol] | several | - | WP_068740798.1 and WP_068742252.1 and WP_082791473.1 | -
MGt5: Magnesium transport in/out via permease (no H+) | Magnesium [extracellular space] → Magnesium [cytosol] | several | - | ABUE39_RS06100 [WP_068524600_1] or corA [WP_068524613_1] or ABUE39_RS09295 [WP_068525001_1] | -
MNt2: Manganese transport in via proton symport | H+ [extracellular space] + Mn2+ [extracellular space] → H+ [cytosol] + Mn2+ [cytosol] | several | - | WP_082791295.1 | -
MOBDabc: Molybdate transport via ABC system | ATP [cytosol] + H2O [cytosol] + Molybdate [extracellular space] → ADP [cytosol] + H+ [cytosol] + Molybdate [cytosol] + Phosphate [cytosol] | several | 3.6.3.29 | - | -
MSO3abc: Methanesulfonate transport via ABC system | ATP [cytosol] + H2O [cytosol] + Methanesulfonate [extracellular space] → ADP [cytosol] + H+ [cytosol] + Methanesulfonate [cytosol] + Phosphate [cytosol] | several | - | WP_068738959.1 and WP_068739608.1 and WP_068740943.1 | -
NAt3_2: Sodium proton antiporter (H:NA is 2) | Sodium [cytosol] + 2 H+ [extracellular space] → 2 H+ [cytosol] + Sodium [extracellular space] | several | - | WP_068742370.1 | -
NIabc: Nickel transport via ABC system | ATP [cytosol] + H2O [cytosol] + Nickel [extracellular space] → ADP [cytosol] + H+ [cytosol] + Nickel [cytosol] + Phosphate [cytosol] | several | 3.6.3.24 | WP_068742352.1 | -
OAO5t3pp: O-antigen unit (O5) translocase | H+ [periplasm] + Undecaprenyl diphosphate galactose-rhamnose-mannose-abequose-acetyl [cytosol] → H+ [cytosol] + Undecaprenyl diphosphate galactose-rhamnose-mannose-abequose-acetyl [periplasm] | several | - | - | -
OAO5t3ex: O-antigen unit (O5) translocase | Undecaprenyl diphosphate galactose-rhamnose-mannose-abequose-acetyl [periplasm] → Undecaprenyl diphosphate galactose-rhamnose-mannose-abequose-acetyl [extracellular space] | several | - | - | -
PDIMAT: Pdima translocase | Phthiocerol dimycocerosate A (Mtb) [cytosol] → Phthiocerol dimycocerosate A (Mtb) [extracellular space] | several | - | ABUE39_RS03735 [WP_068524207_1] | -
PIabc: Phosphate transport via ABC system | ATP [cytosol] + H2O [cytosol] + Phosphate [extracellular space] → ADP [cytosol] + H+ [cytosol] + 2 Phosphate [cytosol] | several | 3.6.3.27 | pstB [WP_068522729_1] | -
RIBabc: D-ribose transport via ABC system | ATP [cytosol] + H2O [cytosol] + D-Ribose [extracellular space] → ADP [cytosol] + H+ [cytosol] + Phosphate [cytosol] + D-Ribose [cytosol] | several | 3.6.3.17 | (ABUE39_RS05250 [WP_068524456_1] and ABUE39_RS05255 [WP_068524457_1] and WP_068524458.1) or (ABUE39_RS06140 [WP_068524606_1] and ABUE39_RS06145 [WP_068524607_1] and WP_082791344.1) | -
SERt2r: L serine reversible transport via proton symport | H+ [extracellular space] + L-Serine [extracellular space] ⇌ H+ [cytosol] + L-Serine [cytosol] | several | - | WP_068741464.1 | -
SKMt2 | H+ [extracellular space] + Shikimate [extracellular space] ⇌ H+ [cytosol] + Shikimate [cytosol] | several | - | WP_068741386.1 | -
SO4t2: Sulfate transport in via proton symport | H+ [extracellular space] + Sulfate [extracellular space] → H+ [cytosol] + Sulfate [cytosol] | several | - | WP_068740491.1 | -
SPMDabc: Spermidine transport via ABC system | ATP [cytosol] + H2O [cytosol] + Spermidine [extracellular space] → ADP [cytosol] + H+ [cytosol] + Phosphate [cytosol] + Spermidine [cytosol] | several | 3.6.3.31 | - | -
St: Sulfur diffusion | Sulfur [extracellular space] ⇌ Sulfur [cytosol] | several | - | none (spontaneous) | -
SULAabc: Sulfoacetate transport via ABC system | ATP [cytosol] + H2O [cytosol] + Sulfoacetate [extracellular space] → ADP [cytosol] + H+ [cytosol] + Phosphate [cytosol] + Sulfoacetate [cytosol] | several | - | WP_068738959.1 and WP_068739608.1 and WP_068740943.1 | -
SULabc: Sulfate transport via ABC system | ATP [cytosol] + H2O [cytosol] + Sulfate [extracellular space] → ADP [cytosol] + H+ [cytosol] + Phosphate [cytosol] + Sulfate [cytosol] | several | 3.6.3.25 | ABUE39_RS15865 [WP_068521311_1] and cysW [WP_068521313_1] and cysT [WP_068521315_1] and ABUE39_RS15880 [WP_068521317_1] | -
TAURabc: Taurine transport via ABC system | ATP [cytosol] + H2O [cytosol] + Taurine [extracellular space] → ADP [cytosol] + H+ [cytosol] + Phosphate [cytosol] + Taurine [cytosol] | several | 3.6.3.36 | (ABUE39_RS05060 [WP_068524423_1] and ABUE39_RS05065 [WP_068524424_1] and ABUE39_RS05070 [WP_068524425_1]) or (WP_068738959.1 and WP_068739608.1 and WP_068740943.1) | -
THMDt2: Thymidine transport in via proton symport | H+ [extracellular space] + Thymidine [extracellular space] → H+ [cytosol] + Thymidine [cytosol] | several | - | WP_068741121.1 | -
THRt2r: L threonine reversible transport via proton symport | H+ [extracellular space] + L-Threonine [extracellular space] ⇌ H+ [cytosol] + L-Threonine [cytosol] | several | - | ABUE39_RS20630 [WP_068522839_1] | -
TREabc: Trehalose  transport via ABC system | ATP [cytosol] + H2O [cytosol] + Trehalose [extracellular space] → ADP [cytosol] + H+ [cytosol] + Phosphate [cytosol] + Trehalose [cytosol] | several | - | ABUE39_RS06140 [WP_068524606_1] and ABUE39_RS06145 [WP_068524607_1] and WP_082791344.1 | -
TSULabc: Thiosulfate transport via ABC system | ATP [cytosol] + H2O [cytosol] + Thiosulfate [extracellular space] → ADP [cytosol] + H+ [cytosol] + Phosphate [cytosol] + Thiosulfate [cytosol] | several | 3.6.3.25 | ABUE39_RS15865 [WP_068521311_1] and cysW [WP_068521313_1] and cysT [WP_068521315_1] and ABUE39_RS15880 [WP_068521317_1] | -
URAt2: Uracil transport in via proton symport | H+ [extracellular space] + Uracil [extracellular space] → H+ [cytosol] + Uracil [cytosol] | several | - | ABUE39_RS15175 [WP_068521085_1] or WP_082791440.1 | -
URATEt_1: Urate permease | H+ [extracellular space] + Urate [extracellular space] ⇌ H+ [cytosol] + Urate [cytosol] | several | - | - | -
XANt2: Xanthine transport in via proton symport | H+ [extracellular space] + Xanthine [extracellular space] → H+ [cytosol] + Xanthine [cytosol] | several | - | WP_068742659.1 | -
XYL3abc: Xylotriose ABC transport | ATP [cytosol] + H2O [cytosol] + Xylotriose [extracellular space] → ADP [cytosol] + H+ [cytosol] + Phosphate [cytosol] + Xylotriose [cytosol] | several | - | - | -
XYLabc: D-xylose transport via ABC system | ATP [cytosol] + H2O [cytosol] + D-Xylose [extracellular space] → ADP [cytosol] + H+ [cytosol] + Phosphate [cytosol] + D-Xylose [cytosol] | several | - | (ABUE39_RS16410 [WP_068521492_1] and ABUE39_RS05250 [WP_068524456_1] and WP_068524458.1) or (ABUE39_RS06140 [WP_068524606_1] and ABUE39_RS06145 [WP_068524607_1] and WP_082791344.1) | -
XYLBabc: Xylobiose ABC transport | ATP [cytosol] + H2O [cytosol] + Xylobiose [extracellular space] → ADP [cytosol] + H+ [cytosol] + Phosphate [cytosol] + Xylobiose [cytosol] | several | - | - | -
XYLt2: D-xylose transport in via proton symport | H+ [extracellular space] + D-Xylose [extracellular space] → H+ [cytosol] + D-Xylose [cytosol] | several | - | WP_068740711.1 | -
CD2t4: Cadminum transport out via antiport | Cadmium [cytosol] + H+ [extracellular space] + Potassium [extracellular space] → H+ [cytosol] + Potassium [cytosol] + Cadmium [extracellular space] | several | - | ABUE39_RS17725 [WP_068521948_1] | -
NAKtr | Potassium [cytosol] + Sodium [extracellular space] → Sodium [cytosol] + Potassium [extracellular space] | several | - | ABUE39_RS14525 [WP_068520862_1] | -
Kabc: Potassium ABC transporter | ATP [cytosol] + H2O [cytosol] + Potassium [extracellular space] → ADP [cytosol] + H+ [cytosol] + Potassium [cytosol] + Phosphate [cytosol] | several | 3.6.3.12 | WP_068740993.1 and WP_068740994.1 and WP_074850933.1 | -
ZN2t4: Zinc transport out via antiport | Zinc [cytosol] + H+ [extracellular space] + Potassium [extracellular space] → H+ [cytosol] + Potassium [cytosol] + Zinc [extracellular space] | several | - | ABUE39_RS17725 [WP_068521948_1] | -
CITt15: Citrate transport in via Zn complex | Citrate [extracellular space] + H+ [extracellular space] + Zinc [extracellular space] → Citrate [cytosol] + H+ [cytosol] + Zinc [cytosol] | several | - | WP_068742614.1 | -
CITt13: Citrate transport in via Co complex | Citrate [extracellular space] + Co2+ [extracellular space] + H+ [extracellular space] → Citrate [cytosol] + Co2+ [cytosol] + H+ [cytosol] | several | - | WP_068742614.1 | -
COBALTt5: Cobalt (Co+2) transport via diffusion (extracellular to cytoplasm) | Co2+ [cytosol] ⇌ Co2+ [extracellular space] | several | - | corA [WP_068524613_1] | -
Cuabc: Copper transport via ABC system | ATP [cytosol] + H2O [cytosol] + Cu2+ [extracellular space] → ADP [cytosol] + Cu2+ [cytosol] + H+ [cytosol] + Phosphate [cytosol] | several | 3.6.3.4 | WP_068740468.1 | -
Cut1: Copper export via ATPase | ATP [cytosol] + Cu2+ [cytosol] + H2O [cytosol] → ADP [cytosol] + H+ [cytosol] + Phosphate [cytosol] + Cu2+ [extracellular space] | several | 3.6.3.4 | WP_068740468.1 or WP_068742285.1 | -